MapMan bin: RNA processing > RNA modification > pseudouridylation
Species: Miscanthus sinensis
Database: MapMan bin assignment (PLAZA 5.0)
Identifier: 16.5.3
Parent bin: RNA processing > RNA modification
Child terms with annotated genes: RNA processing > RNA modification > pseudouridylation > tRNA pseudouridine synthase (TruA) (11); RNA processing > RNA modification > pseudouridylation > tRNA pseudouridine synthase (TruB) (3); RNA processing > RNA modification > pseudouridylation > tRNA pseudouridine synthase (TruD) (3); RNA processing > RNA modification > pseudouridylation > dual-specificity tRNA/rRNA pseudouridine synthase (RluA) (9); RNA processing > RNA modification > pseudouridylation > tRNA pseudouridine synthase (Pus10) (2)

RNA processing > RNA modification > pseudouridylation > tRNA pseudouridine synthase (TruA) (11):
Misin01G339800 Misin01G360500 Misin02G332000 Misin02G340000 Misin08G179300 Misin08G234600 Misin14G063700 Misin18G217500 Misin19G220500 Misin19G220600 MisinT537000

RNA processing > RNA modification > pseudouridylation > tRNA pseudouridine synthase (TruB) (3):
Misin16G013200, Misin17G011600, Misin17G015700

RNA processing > RNA modification > pseudouridylation > tRNA pseudouridine synthase (TruD) (3):
- Misin03G344300
- Misin16G195800
- Misin17G196100

RNA processing > RNA modification > pseudouridylation > dual-specificity tRNA/rRNA pseudouridine synthase (RluA) (9):
- Misin02G390000
- Misin07G239800
- Misin07G356300
- Misin08G145400
- Misin13G175700
- Misin15G136700
- Misin18G270500
- Misin18G271500
- MisinT458200

RNA processing > RNA modification > pseudouridylation > tRNA pseudouridine synthase (Pus10) (2):
Misin11G200100 Misin12G172200
